# Biosynthesis of unsaturated fatty acids - Francisella persica
KEGG pathway fper01040
Organism: Francisella persica (Prokaryotes > Bacteria > other Gammaproteobacteria > Francisella)
Genes are placed on KEGG's reference pathway by orthology. The organism may not use every step.
Class: Metabolism > Lipid metabolism

Reactions
Stearoyl-CoA => Oleoyl-CoA. Stearoyl-CoA + 2 Ferrocytochrome b5 + Oxygen + 2 H+ <=> Oleoyl-CoA + 2 Ferricytochrome b5 + 2 H2O (R02222, EC 1.14.19.1). Catalysed by stearoyl-CoA desaturase (Delta-9 desaturase): ACH24_00250.
Palmitoyl-CoA => Palmitoleoyl-CoA. Palmitoyl-CoA + 2 Ferrocytochrome b5 + Oxygen + 2 H+ <=> Palmitoleoyl-CoA + 2 Ferricytochrome b5 + 2 H2O (R12173, EC 1.14.19.1). Catalysed by stearoyl-CoA desaturase (Delta-9 desaturase): ACH24_00250.
